# Phytohormone action > salicylic acid > biosynthesis > isochorismate synthase

Organism: Davidia involucrata
Source: MapMan bin assignment (PLAZA 5.0)

Genes assigned to this bin (1):
- Dinv19921

Identifier: 11.8.1.1
Parent bin: Phytohormone action > salicylic acid > biosynthesis
